Path2Models BMID000000141642: Cysteine and methionine metabolism
Organism: Naegleria gruberi strain NEG-M
27 reactions and 18 genes.
The model assigns no subsystems; reactions are grouped by the KEGG pathway of their KEGG reaction, so a group may be only a fragment of its pathway. Arrows are two-way because the pipeline did not curate directions.

1. L-serine hydro-lyase (adding homocysteine; L-cystathionine-forming) (MNXR1363_i), EC 4.2.1.22
   H2O + L-cystathionine dizwitterion <-> homocysteine zwitterion + L-serine  (intracellular)
   Genes: NAEGRDRAFT_36304
   KEGG R01290

2. 5-Methyltetrahydrofolate:L-homocysteine S-methyltransferase (MNXR3495_i), EC 2.1.1.13, 2.1.1.14
   L-methionine zwitterion + (6S)-5,6,7,8-tetrahydrofolate <-> homocysteine zwitterion + 5-methyltetrahydrofolate(2-)  (intracellular)
   Genes: NAEGRDRAFT_34723
   KEGG R00946

3. S-Adenosyl-L-homocysteine hydrolase (MNXR578_i), EC 3.3.1.1
   S-adenosyl-L-homocysteine + H2O <-> homocysteine zwitterion + adenosine  (intracellular)
   Genes: NAEGRDRAFT_59838
   KEGG R00192

4. S-Adenosyl-L-methionine:L-homocysteine S-methyltransferase (MNXR2929_i), EC 2.1.1.-, 2.1.1.10
   H(+) + S-adenosyl-L-homocysteine + L-methionine zwitterion <-> homocysteine zwitterion + S-adenosyl-L-methionine  (intracellular)
   Genes: NAEGRDRAFT_34723
   KEGG R00650

5. S-adenosyl-L-methionine carboxy-lyase [(5-deoxy-5-adenosyl)(3-aminopropyl)methylsulfonium-forming] (MNXR484_i), EC 4.1.1.50
   H(+) + S-adenosyl-L-methionine <-> CO(2) + S-adenosylmethioninaminium  (intracellular)
   Genes: NAEGRDRAFT_69585
   KEGG R00178

6. S-adenosylmethioninamine:putrescine 3-aminopropyltransferase (MNXR4892_i), EC 2.5.1.16
   H(+) + spermidine(3+) + 5'-S-methyl-5'-thioadenosine <-> putrescine + S-adenosylmethioninaminium  (intracellular)
   Genes: NAEGRDRAFT_55563
   KEGG R01920

7. S-adenosylmethioninamine:spermidine 3-aminopropyltransferase (MNXR4895_i), EC 2.5.1.16, 2.5.1.22
   H(+) + 5'-S-methyl-5'-thioadenosine + spermine(4+) <-> spermidine(3+) + S-adenosylmethioninaminium  (intracellular)
   Genes: NAEGRDRAFT_55563
   KEGG R02869

8. ATP:L-methionine S-adenosyltransferase (MNXR3487_i), EC 2.5.1.6
   H2O + ATP + L-methionine zwitterion <-> diphosphate(3-) + S-adenosyl-L-methionine + phosphate  (intracellular)
   Genes: NAEGRDRAFT_36068 or NAEGRDRAFT_50877
   KEGG R00177

9. Trimethylaminoacetate:L-homosysteine S-methyltransferase (MNXR949_i), EC 2.1.1.5
   homocysteine zwitterion + betaine <-> N,N-dimethylglycine zwitterion + L-methionine zwitterion  (intracellular)
   Genes: NAEGRDRAFT_34723
   KEGG R02821

10. R07396 (MNXR32571_i), EC 2.6.1.2, 2.6.1.42, 2.6.1.5, 2.6.1.57, 2.6.1.6, 2.6.1.73
   4-methylthio-2-oxobutanoate + L-glutamate <-> 2-oxoglutarate + L-methionine zwitterion  (intracellular)
   Genes: NAEGRDRAFT_56385
   KEGG R07396

11. L-cysteate:2-oxoglutarate aminotransferase (MNXR31786_i), EC 2.6.1.1
   2-oxoglutarate + L-cysteate(1-) <-> 3-sulfonatopyruvate(2-) + L-glutamate  (intracellular)
   Genes: NAEGRDRAFT_82879 or NAEGRDRAFT_83004
   KEGG R02433

12. 3-sulfino-L-alanine:2-oxoglutarate aminotransferase (MNXR54915_i), EC 2.6.1.-, 2.6.1.1
   2-oxoglutarate + 3-sulfino-L-alanine <-> 3-sulfinyl-pyruvate + L-glutamate  (intracellular)
   Genes: NAEGRDRAFT_82879 or NAEGRDRAFT_83004
   KEGG R02619

13. L-Cysteine:2-oxoglutarate aminotransferase (MNXR30967_i), EC 2.6.1.1, 2.6.1.3
   2-oxoglutarate + L-cysteine zwitterion <-> 3-mercaptopyruvate + L-glutamate  (intracellular)
   Genes: NAEGRDRAFT_82879 or NAEGRDRAFT_83004
   KEGG R00895

14. 3-Mercaptopyruvate:cyanide sulfurtransferase (MNXR5885_i), EC 2.8.1.2
   pyruvate + trioxidosulfanidosulfate(1-) <-> 3-mercaptopyruvate + HSO(3)(-)  (intracellular)
   Genes: NAEGRDRAFT_72131
   KEGG R03105

15. L-cysteine:2-oxoglutarate aminotransferase (MNXR1357_i), EC 2.6.1.1
   2-oxoglutarate + L-cysteine zwitterion <-> 3-mercaptopyruvate + glutamate(1-)  (intracellular)
   Genes: NAEGRDRAFT_82879 or NAEGRDRAFT_83004
   KEGG R00896

16. L-Methionine:oxygen oxidoreductase (deaminating) (MNXR10201_i), EC 1.4.3.2
   H2O + dioxygen + L-methionine zwitterion <-> NH4(+) + hydrogen peroxide + 4-methylthio-2-oxobutanoate  (intracellular)
   Genes: NAEGRDRAFT_56385
   KEGG R00648

17. 1,2-dihydroxy-5-(methylthio)pent-1-en-3-one:oxygen oxidoreductase (formate-forming) (MNXR57228_i), EC 1.13.11.54
   H(+) + 4-methylthio-2-oxobutanoate + formate <-> dioxygen + 1,2-dihydroxy-3-keto-5-methylthiopentene  (intracellular)
   Genes: NAEGRDRAFT_5137
   KEGG R07364

18. 1,2-dihydroxy-5-(methylthio)pent-1-en-3-one:oxygen oxidoreductase (formate- and CO-forming) (MNXR60401_i), EC 1.13.11.53
   H(+) + dioxygen + 1,2-dihydroxy-3-keto-5-methylthiopentene <-> H(+) + 3-(methylthio)propionate + carbon monoxide(1+) + formate  (intracellular)
   Genes: NAEGRDRAFT_5137
   KEGG R07363

19. 2-hydroxy-5-(methylthio)-3-oxopent-1-enyl phosphate phosphohydrolase (MNXR57244_i), EC 3.1.3.77, 3.1.3.87
   H2O + 5-(methylsulfanyl)-2,3-dioxopentyl phosphate(2-) <-> H(+) + 1,2-dihydroxy-3-keto-5-methylthiopentene + phosphate  (intracellular)
   Genes: NAEGRDRAFT_60166
   KEGG R07394, R07395

20. L-Cysteine:oxygen oxidoreductase (MNXR1352_i), EC 1.13.11.20
   H(+) + 3-sulfino-L-alanine <-> dioxygen + L-cysteine zwitterion  (intracellular)
   Genes: NAEGRDRAFT_80458
   KEGG R00893

21. L-cystathionine cysteine-lyase (deaminating; 2-oxobutanoate-forming) (MNXR1358_i), EC 4.4.1.1
   H2O + L-cystathionine dizwitterion <-> NH4(+) + 2-oxobutanoate + L-cysteine zwitterion  (intracellular)
   Genes: NAEGRDRAFT_55676
   KEGG R01001

22. O3-acetyl-L-serine:hydrogen-sulfide 2-amino-2-carboxyethyltransferase (MNXR30965_i), EC 2.5.1.47, 2.5.1.49, 2.5.1.65, 4.2.99.8
   acetate + L-cysteine zwitterion <-> O-acetyl-L-serine zwitterion + hydrogen sulfide  (intracellular)
   Genes: NAEGRDRAFT_83267
   KEGG R00897

23. L-Cysteine hydrogen-sulfide-lyase (deaminating; pyruvate-forming) (MNXR32753_i), EC 4.1.99.1, 4.4.1.1, 4.4.1.8
   H2O + L-cysteine zwitterion <-> H(+) + NH4(+) + pyruvate + hydrogen sulfide  (intracellular)
   Genes: NAEGRDRAFT_55676
   KEGG R00782

24. L-Cystine L-Cysteine-lyase (deaminating) (MNXR1351_i), EC 4.4.1.1, 4.4.1.8
   H2O + L-cystine zwitterion <-> NH4(+) + pyruvate + 3-disulfanyl-L-alanine zwitterion  (intracellular)
   Genes: NAEGRDRAFT_55676
   KEGG R02408

25. 5-Methyltetrahydropteroyltri-L-glutamate:L-homocysteine S-methyltransferase (MNXR7613_i), EC 2.1.1.14
   homocysteine zwitterion + 5-methyltetrahydropteroyltri-L-glutamate(4-) <-> tetrahydropteroyltri-L-glutamate(4-) + L-methionine zwitterion  (intracellular)
   Genes: NAEGRDRAFT_34723
   KEGG R04405

26. S-methyl-5-thio-D-ribulose-1-phosphate hydro-lyase (MNXR3469_i), EC 4.2.1.109
   H2O + 5-(methylsulfanyl)-2,3-dioxopentyl phosphate(2-) <-> S-methyl-5-thio-D-ribulose 1-phosphate(2-)  (intracellular)
   Genes: NAEGRDRAFT_70372
   KEGG R07392

27. 5-Methylthio-5-deoxy-D-ribose-1-phosphate ketol-isomerase (MNXR3650_i), EC 5.3.1.23
   S-methyl-5-thio-alpha-D-ribose 1-phosphate(2-) <-> S-methyl-5-thio-D-ribulose 1-phosphate(2-)  (intracellular)
   Genes: NAEGRDRAFT_32363
   KEGG R04420